# TSHB
Organism: Sus scrofa
Protein name: Thyrotropin subunit beta

Receptors in cell-cell communication lists:
1. TSHR (Thyrotropin receptor): listed by ConnectomeDB2025; inferred from the human pair; PMID 15571461, 2558651